EMBL GEMs Carnimonas nigrificans ATCC BAA 78: Murein Biosynthesis
Organism: Carnimonas nigrificans ATCC BAA 78
12 reactions and 7 genes.
The model file names no subsystems; reactions are grouped by the subsystem or pathway that their identifiers have in BiGG, VMH, KEGG or MetaCyc, so a group may be only a fragment of its pathway.

- H2O + Two linked disacharide pentapeptide and tripeptide murein units (uncrosslinked, middle of chain) → D-Alanine + Two linked disacharide tetrapeptide and tripeptide murein units (uncrosslinked, middle of chain) in the periplasm. Murein D,D-carboxypeptidase (murein5p3p) (periplasm) (EC 3.4.16.4), encoded by WP_034577954.1 or WP_034578817.1.
- H2O + Two linked disacharide tetrapeptide and tripeptide murein units (uncrosslinked, middle of chain) → D-Alanine + Two linked disacharide tripeptide murein units (uncrosslinked, middle of chain) in the periplasm. Murein L,D-carboxypeptidase (murein4p3p) (periplasm) (EC 3.4.17.13), no gene assigned.
- 2 Undecaprenyl-diphospho-N-acetylmuramoyl-(N-acetylglucosamine)-L-ala-D-glu-meso-2,6-diaminopimeloyl-D-ala-D-ala [cytosol] → 2 H+ [cytosol] + 2 Undecaprenyl diphosphate [cytosol] + Two linked disacharide pentapeptide murein units (uncrosslinked, middle of chain) [periplasm]. Murein polymerizing transglycosylase, encoded by WP_025732443.1 or (WP_025732443.1 and WP_084055473.1).
- Two linked disacharide pentapeptide murein units (uncrosslinked, middle of chain) → D-Alanine + Two disacharide linked murein units, pentapeptide crosslinked tetrapeptide (A2pm->D-ala) (middle of chain) in the periplasm. Murein crosslinking transpeptidase 1A:(A2pm->D-ala) (periplasm), encoded by WP_025732443.1 or WP_025732912.1 or WP_084055359.1.
- H2O + Two disacharide linked murein units, pentapeptide crosslinked tetrapeptide (A2pm->D-ala) (middle of chain) → D-Alanine + Two disacharide linked murein units, tetrapeptide corsslinked tetrapeptide (A2pm->D-ala) (middle of chain) in the periplasm. Murein D,D-carboxypeptidase (murein5px4p) (periplasm) (EC 3.4.16.4), encoded by WP_034577954.1 or WP_034578817.1.
- Two linked disacharide pentapeptide murein units (uncrosslinked, middle of chain) → D-Alanyl-D-alanine + Two disacharide linked murein units, pentapeptide corsslinked tripeptide (A2pm->A2pm) (middle of chain) in the periplasm. Murein crosslinking transpeptidase 1B:(A2pm->A2pm) (periplasm), encoded by WP_025732443.1.
- H2O + Two linked disacharide pentapeptide murein units (uncrosslinked, middle of chain) → D-Alanine + Two linked disacharide pentapeptide and tetrapeptide murein units (uncrosslinked, middle of chain) in the periplasm. Murein D,D-carboxypeptidase (murein5p5p) (periplasm) (EC 3.4.16.4), encoded by WP_034577954.1 or WP_034578817.1.
- H2O + Two linked disacharide pentapeptide and tetrapeptide murein units (uncrosslinked, middle of chain) → D-Alanine + Two linked disacharide tetrapeptide murein units (uncrosslinked, middle of chain) in the periplasm. Murein D,D-carboxypeptidase (murein5p4p) (periplasm) (EC 3.4.16.4), encoded by WP_034577954.1 or WP_034578817.1.
- H2O + Two linked disacharide tetrapeptide murein units (uncrosslinked, middle of chain) → D-Alanine + Two linked disacharide tetrapeptide and tripeptide murein units (uncrosslinked, middle of chain) in the periplasm. Murein L,D-carboxypeptidase (murein4p4p) (periplasm) (EC 3.4.17.13), no gene assigned.
- Undecaprenyl-diphospho-N-acetylmuramoyl-(N-acetylglucosamine)-L-ala-D-glu-meso-2,6-diaminopimeloyl-D-ala-D-ala [cytosol] + Two linked disacharide pentapeptide murein units (uncrosslinked, middle of chain) [periplasm] → H+ [cytosol] + Undecaprenyl diphosphate [cytosol] + Three linked disacharide pentapeptide murein units (uncrosslinked, middle of chain) [periplasm]. Murein polymerizing transglycosylase 2 (three linked units), encoded by WP_025732443.1 or WP_025733845.1 or (WP_025732443.1 and WP_084055473.1).
- Three linked disacharide pentapeptide murein units (uncrosslinked, middle of chain) → 2 D-Alanine + Three disacharide linked murein units (pentapeptide crosslinked tetrapeptide (A2pm->D-ala) tetrapeptide corsslinked tetrapeptide (A2pm->D-ala)) (middle of chain) in the periplasm. Murein crosslinking transpeptidase 1A:(A2pm->D-ala) (periplasm), encoded by WP_025732443.1 or WP_025732912.1 or WP_084055359.1.
- H2O + Three disacharide linked murein units (pentapeptide crosslinked tetrapeptide (A2pm->D-ala) tetrapeptide corsslinked tetrapeptide (A2pm->D-ala)) (middle of chain) → D-Alanine + Three disacharide linked murein units (tetrapeptide crosslinked tetrapeptide (A2pm->D-ala) & tetrapeptide corsslinked tetrapeptide (A2pm->D-ala)) (middle of chain) in the periplasm. Murein D,D-carboxypeptidase (murein5px4px4p) (periplasm) (EC 3.4.16.4), encoded by WP_034577954.1 or WP_034578817.1.

Genes: WP_025732443.1, WP_025732912.1, WP_084055359.1, WP_034577954.1, WP_034578817.1, WP_084055473.1, WP_025733845.1